Molybdopterin biosynthesis in Acetomicrobium mobile DSM 13181

Class: Cofactor biosynthesis. Proteins placed by automatic annotation (unreviewed entries).

Member: molybdopterin molybdotransferase (EC 2.10.1.1). Genes: Anamo_0872 (I4BW52), Anamo_0873 (I4BW53), Anamo_1770 (I4BYK2)
  adenylyl-molybdopterin + molybdate = Mo-molybdopterin + AMP + H(+) [RHEA:35047]
Member: GTP 3',8-cyclase (EC 4.1.99.22). Genes: Anamo_0871 (I4BW51)
  GTP + AH2 + S-adenosyl-L-methionine = (8S)-3',8-cyclo-7,8-dihydroguanosine 5'-triphosphate + 5'-deoxyadenosine + L-methionine + A + H(+) [RHEA:49576]
Member: cyclic pyranopterin monophosphate synthase (EC 4.6.1.17). Genes: moaC (Anamo_0870, I4BW50)
  (8S)-3',8-cyclo-7,8-dihydroguanosine 5'-triphosphate = cyclic pyranopterin phosphate + diphosphate [RHEA:49580]
Other members. Genes: Anamo_0869 (I4BW49)
